Pathway: Nonribosomal peptide structures - Tistrella mobilis
KEGG pathway tmo01054
Organism: Tistrella mobilis (Prokaryotes > Bacteria > Alphaproteobacteria > Tistrella)
The steps and any description are KEGG's general ones. This genome's genes are matched to them by orthology.
Class: Metabolism > Metabolism of terpenoids and polyketides

[Genes]
  TMO_0890: Aspartate racemase [K01779; EC 5.1.1.13]
  TMO_b0255: aspartate racemase [K01779; EC 5.1.1.13]

[Compounds on the reference map, across all species]
L-Serine; Viomycin; Bleomycin B2; Microcystin LR; Gramicidin S; Pristinamycin IA; Mycosubtilin; Tyrocidine; Fengycin; Surfactin; Lichenysin D; Iturin A; Bacillomycin D; Syringomycin; Bacitracin A; Aminomalonyl-[acp]; Colibactin
